Purine metabolism - Streptococcus periodonticum
KEGG pathway spei00230
Organism: Streptococcus periodonticum (Prokaryotes > Bacteria > Bacilli > Streptococcus)
The steps and any description are KEGG's general ones. This genome's genes are matched to them by orthology.
Class: Metabolism > Nucleotide metabolism

De novo purine biosynthesis, PRPP + glutamine => IMP (module M00048, complete in this genome)
Step 1: 5-Phospho-alpha-D-ribose 1-diphosphate + L-Glutamine => 5-Phosphoribosylamine. 5-Phosphoribosylamine + Diphosphate + L-Glutamate <=> L-Glutamine + 5-Phospho-alpha-D-ribose 1-diphosphate + H2O (R01072, EC 2.4.2.14). Catalysed by amidophosphoribosyltransferase: EHW89_00245.
Step 2: 5-Phosphoribosylamine => 5'-Phosphoribosylglycinamide. ATP + 5-Phosphoribosylamine + Glycine <=> ADP + Orthophosphate + 5'-Phosphoribosylglycinamide (R04144, EC 6.3.4.13). Catalysed by phosphoribosylamine---glycine ligase: purD (EHW89_00280).
Step 3: 5'-Phosphoribosylglycinamide => 5'-Phosphoribosyl-N-formylglycinamide. 10-Formyltetrahydrofolate + 5'-Phosphoribosylglycinamide <=> Tetrahydrofolate + 5'-Phosphoribosyl-N-formylglycinamide (R04325, EC 2.1.2.2). Catalysed by phosphoribosylglycinamide formyltransferase 1: purN (EHW89_00255).
Step 4: 5'-Phosphoribosyl-N-formylglycinamide => 2-(Formamido)-N1-(5'-phosphoribosyl)acetamidine. ATP + 5'-Phosphoribosyl-N-formylglycinamide + L-Glutamine + H2O <=> ADP + Orthophosphate + 2-(Formamido)-N1-(5'-phosphoribosyl)acetamidine + L-Glutamate (R04463, EC 6.3.5.3). Catalysed by phosphoribosylformylglycinamidine synthase: EHW89_00240.
Step 5: 2-(Formamido)-N1-(5'-phosphoribosyl)acetamidine => Aminoimidazole ribotide. ATP + 2-(Formamido)-N1-(5'-phosphoribosyl)acetamidine <=> ADP + Orthophosphate + Aminoimidazole ribotide (R04208, EC 6.3.3.1). Catalysed by phosphoribosylformylglycinamidine cyclo-ligase: EHW89_00250.
Step 6: Aminoimidazole ribotide => 5-Carboxyamino-1-(5-phospho-D-ribosyl)imidazole. ATP + Aminoimidazole ribotide + HCO3- <=> ADP + Orthophosphate + 5-Carboxyamino-1-(5-phospho-D-ribosyl)imidazole (R07404, EC 6.3.4.18). Catalysed by 5-(carboxyamino)imidazole ribonucleotide synthase: purK (EHW89_00295).
Step 7: 5-Carboxyamino-1-(5-phospho-D-ribosyl)imidazole <=> 1-(5-Phospho-D-ribosyl)-5-amino-4-imidazolecarboxylate (R07405, EC 5.4.99.18). Catalysed by 5-(carboxyamino)imidazole ribonucleotide mutase: purE (EHW89_00290).
Step 8: 1-(5-Phospho-D-ribosyl)-5-amino-4-imidazolecarboxylate <=> 1-(5'-Phosphoribosyl)-5-amino-4-(N-succinocarboxamide)-imidazole. ATP + 1-(5-Phospho-D-ribosyl)-5-amino-4-imidazolecarboxylate + L-Aspartate <=> ADP + Orthophosphate + 1-(5'-Phosphoribosyl)-5-amino-4-(N-succinocarboxamide)-imidazole (R04591, EC 6.3.2.6). Catalysed by phosphoribosylaminoimidazole-succinocarboxamide synthase: EHW89_00235.
Step 9: 1-(5'-Phosphoribosyl)-5-amino-4-(N-succinocarboxamide)-imidazole <=> 1-(5'-Phosphoribosyl)-5-amino-4-imidazolecarboxamide. 1-(5'-Phosphoribosyl)-5-amino-4-(N-succinocarboxamide)-imidazole <=> Fumarate + 1-(5'-Phosphoribosyl)-5-amino-4-imidazolecarboxamide (R04559, EC 4.3.2.2). Catalysed by adenylosuccinate lyase: purB (EHW89_00310).
Step 10: 1-(5'-Phosphoribosyl)-5-amino-4-imidazolecarboxamide => 1-(5'-Phosphoribosyl)-5-formamido-4-imidazolecarboxamide. 10-Formyltetrahydrofolate + 1-(5'-Phosphoribosyl)-5-amino-4-imidazolecarboxamide <=> Tetrahydrofolate + 1-(5'-Phosphoribosyl)-5-formamido-4-imidazolecarboxamide (R04560, EC 2.1.2.3). Catalysed by phosphoribosylaminoimidazolecarboxamide formyltransferase / IMP cyclohydrolase: purH (EHW89_00265).
Step 11: 1-(5'-Phosphoribosyl)-5-formamido-4-imidazolecarboxamide <=> IMP. IMP + H2O <=> 1-(5'-Phosphoribosyl)-5-formamido-4-imidazolecarboxamide (R01127, EC 3.5.4.10). Catalysed by phosphoribosylaminoimidazolecarboxamide formyltransferase / IMP cyclohydrolase: purH.

Guanine ribonucleotide biosynthesis, IMP => GDP,GTP (module M00050, complete in this genome)
Step 1: IMP => Xanthosine 5'-phosphate. IMP + NAD+ + H2O <=> Xanthosine 5'-phosphate + NADH + H+ (R01130, EC 1.1.1.205). Catalysed by IMP dehydrogenase: guaB (EHW89_09280).
Step 2: Xanthosine 5'-phosphate => GMP. ATP + Xanthosine 5'-phosphate + Ammonia <=> AMP + Diphosphate + GMP (R01230, EC 6.3.5.2). Catalysed by GMP synthase (glutamine-hydrolysing): EHW89_04475. Alternatively: ATP + Xanthosine 5'-phosphate + L-Glutamine + H2O <=> AMP + Diphosphate + GMP + L-Glutamate (R01231, EC 6.3.5.2). Catalysed by GMP synthase (glutamine-hydrolysing): EHW89_04475.
Step 3: GMP <=> GDP. ATP + GMP <=> ADP + GDP (R00332, EC 2.7.4.8). Catalysed by guanylate kinase: EHW89_01885.
Step 4: GDP <=> GTP. ATP + GDP <=> ADP + GTP (R00330, EC 2.7.4.6). Catalysed by nucleoside-diphosphate kinase: EHW89_03800.

Adenine ribonucleotide biosynthesis, IMP => ADP,ATP (module M00049, complete in this genome)
Step 1: IMP => N6-(1,2-Dicarboxyethyl)-AMP. GTP + IMP + L-Aspartate <=> GDP + Orthophosphate + N6-(1,2-Dicarboxyethyl)-AMP (R01135, EC 6.3.4.4). Catalysed by adenylosuccinate synthase: EHW89_08195.
Step 2: N6-(1,2-Dicarboxyethyl)-AMP => AMP. N6-(1,2-Dicarboxyethyl)-AMP <=> Fumarate + AMP (R01083, EC 4.3.2.2). Catalysed by adenylosuccinate lyase: purB.
Step 3: AMP <=> ADP. ATP + AMP <=> 2 ADP (R00127, EC 2.7.4.3). Catalysed by adenylate kinase: EHW89_08320.
Step 4: ADP <=> ATP. ATP + NDP <=> ADP + Nucleoside triphosphate (R00331, EC 2.7.4.6). Catalysed by nucleoside-diphosphate kinase: EHW89_03800.

Deoxyribonucleotide biosynthesis, ADP/GDP/CDP/UDP => dATP/dGTP/dCTP/dUTP (module M00053, complete in this genome)
Step 1: ADP => dADP. dADP + Thioredoxin disulfide + H2O <=> Thioredoxin + ADP (R02017, EC 1.17.4.1). Catalysed by ribonucleoside-diphosphate reductase alpha chain: nrdE (EHW89_06330); ribonucleoside-diphosphate reductase beta chain: nrdF (EHW89_06335).
Step 2: dADP <=> dATP. ATP + dADP <=> ADP + dATP (R01137, EC 2.7.4.6). Catalysed by nucleoside-diphosphate kinase: EHW89_03800.
Step 3: New starting compound: GDP => dGDP. dGDP + Thioredoxin disulfide + H2O <=> GDP + Thioredoxin (R02019, EC 1.17.4.1). Catalysed by ribonucleoside-diphosphate reductase alpha chain: nrdE; ribonucleoside-diphosphate reductase beta chain: nrdF.
Step 4: dGDP <=> dGTP. ATP + dGDP <=> ADP + dGTP (R01857, EC 2.7.4.6). Catalysed by nucleoside-diphosphate kinase: EHW89_03800.
Step 5: New starting compound: CDP => dCDP. dCDP + Thioredoxin disulfide + H2O <=> Thioredoxin + CDP (R02024, EC 1.17.4.1). Catalysed by ribonucleoside-diphosphate reductase alpha chain: nrdE; ribonucleoside-diphosphate reductase beta chain: nrdF.
Step 6: dCDP => dCTP. ATP + dCDP <=> ADP + dCTP (R02326, EC 2.7.4.6). Catalysed by nucleoside-diphosphate kinase: EHW89_03800.
Step 7: New starting compound: UDP => dUDP. dUDP + Thioredoxin disulfide + H2O <=> Thioredoxin + UDP (R02018, EC 1.17.4.1). Catalysed by ribonucleoside-diphosphate reductase alpha chain: nrdE; ribonucleoside-diphosphate reductase beta chain: nrdF.
Step 8: dUDP => dUTP. ATP + dUDP <=> ADP + dUTP (R02331, EC 2.7.4.6). Catalysed by nucleoside-diphosphate kinase: EHW89_03800.

Further reactions
Inosine <=> Hypoxanthine. Inosine + Orthophosphate <=> Hypoxanthine + alpha-D-Ribose 1-phosphate (R01863, EC 2.4.2.1). Catalysed by purine-nucleoside phosphorylase: EHW89_05900; purine-nucleoside phosphorylase: deoD (EHW89_05895).
Guanosine <=> Guanine. Guanosine + Orthophosphate <=> Guanine + alpha-D-Ribose 1-phosphate (R02147, EC 2.4.2.1). Catalysed by purine-nucleoside phosphorylase: EHW89_05900; purine-nucleoside phosphorylase: deoD.
D-Ribose 5-phosphate => 5-Phospho-alpha-D-ribose 1-diphosphate. ATP + D-Ribose 5-phosphate <=> AMP + 5-Phospho-alpha-D-ribose 1-diphosphate (R01049, EC 2.7.6.1). Catalysed by ribose-phosphate pyrophosphokinase: EHW89_00210, EHW89_05200.
1-(5'-Phosphoribosyl)-5-amino-4-imidazolecarboxamide <=> 5-Amino-4-imidazolecarboxyamide. 1-(5'-Phosphoribosyl)-5-amino-4-imidazolecarboxamide + Diphosphate <=> 5-Amino-4-imidazolecarboxyamide + 5-Phospho-alpha-D-ribose 1-diphosphate (R04378, EC 2.4.2.7). Catalysed by adenine phosphoribosyltransferase: EHW89_03065.
Hypoxanthine => IMP. IMP + Diphosphate <=> Hypoxanthine + 5-Phospho-alpha-D-ribose 1-diphosphate (R01132, EC 2.4.2.8). Catalysed by hypoxanthine phosphoribosyltransferase: hpt (EHW89_00065).
Adenine <=> Deoxyadenosine. Deoxyadenosine + Orthophosphate <=> Adenine + 2-Deoxy-D-ribose 1-phosphate (R02557, EC 2.4.2.1). Catalysed by purine-nucleoside phosphorylase: EHW89_05900; purine-nucleoside phosphorylase: deoD.
dAMP <=> dADP. ATP + dAMP <=> ADP + dADP (R01547, EC 2.7.4.3). Catalysed by adenylate kinase: EHW89_08320.
Deoxyinosine <=> Hypoxanthine. Deoxyinosine + Orthophosphate <=> Hypoxanthine + 2-Deoxy-D-ribose 1-phosphate (R02748, EC 2.4.2.1). Catalysed by purine-nucleoside phosphorylase: EHW89_05900; purine-nucleoside phosphorylase: deoD.
AMP <=> Adenine. AMP + Diphosphate <=> Adenine + 5-Phospho-alpha-D-ribose 1-diphosphate (R00190, EC 2.4.2.7). Catalysed by adenine phosphoribosyltransferase: EHW89_03065.
Adenosine <=> Adenine. Adenosine + Orthophosphate <=> Adenine + alpha-D-Ribose 1-phosphate (R01561, EC 2.4.2.1). Catalysed by purine-nucleoside phosphorylase: EHW89_05900; purine-nucleoside phosphorylase: deoD.
Xanthine => Xanthosine 5'-phosphate. Xanthosine 5'-phosphate + Diphosphate <=> Xanthine + 5-Phospho-alpha-D-ribose 1-diphosphate (R02142, EC 2.4.2.22, 2.4.2.8). Catalysed by hypoxanthine phosphoribosyltransferase: hpt; xanthine phosphoribosyltransferase: EHW89_04310.
Xanthosine <=> Xanthine. Xanthosine + Orthophosphate <=> Xanthine + alpha-D-Ribose 1-phosphate (R02297, EC 2.4.2.1). Catalysed by purine-nucleoside phosphorylase: EHW89_05900; purine-nucleoside phosphorylase: deoD.
Carbamoyl phosphate => HCO3- + Ammonia. ATP + Ammonia + HCO3- <=> ADP + Carbamoyl phosphate + H2O (R00150, EC 2.7.2.2). Catalysed by carbamate kinase: arcC (EHW89_02650).
P1,P4-Bis(5'-adenosyl)tetraphosphate => ADP. P1,P4-Bis(5'-adenosyl)tetraphosphate + H2O <=> 2 ADP (R00125, EC 3.6.1.41). Catalysed by bis(5'-nucleosyl)-tetraphosphatase (symmetrical): EHW89_07120.
ATP => dATP. ATP + Formate <=> dATP + CO2 + H2O (R11634, EC 1.1.98.6). Catalysed by ribonucleoside-triphosphate reductase (formate): EHW89_08700.
GMP => IMP. IMP + Ammonia + NADP+ <=> GMP + NADPH + H+ (R01134, EC 1.7.1.7). Catalysed by GMP reductase: guaC (EHW89_04305).
Guanine => GMP. GMP + Diphosphate <=> Guanine + 5-Phospho-alpha-D-ribose 1-diphosphate (R01229, EC 2.4.2.22, 2.4.2.8). Catalysed by hypoxanthine phosphoribosyltransferase: hpt; xanthine phosphoribosyltransferase: EHW89_04310.
dGTP => dGMP. dGTP + H2O <=> dGMP + Diphosphate (R01855, EC 3.6.1.-). Catalysed by XTP/dITP diphosphohydrolase: EHW89_06760.
dGMP <=> dGDP. ATP + dGMP <=> ADP + dGDP (R02090, EC 2.7.4.8). Catalysed by guanylate kinase: EHW89_01885.
N6-Succino-2-amino-2'-deoxyadenylate => dZMP. N6-Succino-2-amino-2'-deoxyadenylate <=> dZMP + Fumarate (R12851, EC 4.3.2.2). Catalysed by adenylosuccinate lyase: purB.
dZMP => dZDP. dZMP + ATP <=> dZDP + ADP (R12852, EC 2.7.4.8). Catalysed by guanylate kinase: EHW89_01885.
dZDP => dZTP. dZDP + ATP <=> dZTP + ADP (R12853, EC 2.7.4.6). Catalysed by nucleoside-diphosphate kinase: EHW89_03800.
Deoxyguanosine <=> Guanine. Deoxyguanosine + Orthophosphate <=> Guanine + 2-Deoxy-D-ribose 1-phosphate (R01969, EC 2.4.2.1). Catalysed by purine-nucleoside phosphorylase: EHW89_05900; purine-nucleoside phosphorylase: deoD.
GTP => Guanosine 3'-diphosphate 5'-triphosphate. ATP + GTP <=> AMP + Guanosine 3'-diphosphate 5'-triphosphate (R00429, EC 2.7.6.5). Catalysed by GTP diphosphokinase / guanosine-3',5'-bis(diphosphate) 3'-diphosphatase: EHW89_01300; GTP pyrophosphokinase: EHW89_05190.
Guanosine 3',5'-bis(diphosphate) <=> GDP. Guanosine 3',5'-bis(diphosphate) + H2O <=> GDP + Diphosphate (R00336, EC 3.1.7.2). Catalysed by GTP diphosphokinase / guanosine-3',5'-bis(diphosphate) 3'-diphosphatase: EHW89_01300.
GTP => dGTP. GTP + Formate <=> dGTP + CO2 + H2O (R11633, EC 1.1.98.6). Catalysed by ribonucleoside-triphosphate reductase (formate): EHW89_08700.
IDP <=> ITP. ATP + IDP <=> ADP + ITP (R00722, EC 2.7.4.6). Catalysed by nucleoside-diphosphate kinase: EHW89_03800.
ITP => IMP. ITP + H2O <=> IMP + Diphosphate (R00720, EC 3.6.1.66). Catalysed by XTP/dITP diphosphohydrolase: EHW89_06760.
ADP-ribose => D-Ribose 5-phosphate. ADP-ribose + H2O <=> AMP + D-Ribose 5-phosphate (R01054, EC 3.6.1.13, 3.6.1.-). Catalysed by ADP-ribose diphosphatase: EHW89_02515.
alpha-D-Ribose 1-phosphate <=> D-Ribose 5-phosphate (R01057, EC 5.4.2.2). Catalysed by phosphoglucomutase: EHW89_05160, EHW89_05545.
XTP => Xanthosine 5'-phosphate. XTP + H2O <=> Xanthosine 5'-phosphate + Diphosphate (R02720, EC 3.6.1.66). Catalysed by XTP/dITP diphosphohydrolase: EHW89_06760.
dIDP <=> dITP. ATP + dIDP <=> ADP + dITP (R03530, EC 2.7.4.6). Catalysed by nucleoside-diphosphate kinase: EHW89_03800.
dITP => 2'-Deoxyinosine 5'-phosphate. dITP + H2O <=> 2'-Deoxyinosine 5'-phosphate + Diphosphate (R03531, EC 3.6.1.66). Catalysed by XTP/dITP diphosphohydrolase: EHW89_06760.

Modules complete in this genome
De novo purine biosynthesis, PRPP + glutamine => IMP (M00048)
Adenine ribonucleotide biosynthesis, IMP => ADP,ATP (M00049)
Guanine ribonucleotide biosynthesis, IMP => GDP,GTP (M00050)
Deoxyribonucleotide biosynthesis, ADP/GDP/CDP/UDP => dATP/dGTP/dCTP/dUTP (M00053)
PRPP biosynthesis, ribose-5P => PRPP (M00005)
